# Porphyrin metabolism - Pseudovibrio brasiliensis
KEGG pathway pbri00860
Organism: Pseudovibrio brasiliensis (Prokaryotes > Bacteria > Alphaproteobacteria > Pseudovibrio)
The steps and any description are KEGG's general ones. This genome's genes are matched to them by orthology.
Only part of this genome's gene assignments is listed here.
Class: Metabolism > Metabolism of cofactors and vitamins

Reactions
- Cobalt-sirohydrochlorin => Cobalt-factor III. Cobalt-sirohydrochlorin + S-Adenosyl-L-methionine <=> Cobalt-factor III + S-Adenosyl-L-homocysteine (R05808, EC 2.1.1.151). Catalysed by precorrin-2/cobalt-factor-2 C20-methyltransferase: cobI (KGB56_01940).
- Cobalt-factor III => Cobalt-precorrin 4. S-Adenosyl-L-methionine + Cobalt-factor III + Reduced acceptor <=> S-Adenosyl-L-homocysteine + Cobalt-precorrin 4 + Acceptor (R11580, EC 2.1.1.272). Catalysed by cobalt-precorrin 5A hydrolase / cobalt-factor III methyltransferase / precorrin-3B C17-methyltransferase: cobJ (KGB56_01945).
- Cobalt-precorrin 5A => Cobalt-precorrin 5B. Cobalt-precorrin 5A + H2O <=> Cobalt-precorrin 5B + Acetaldehyde (R07772, EC 3.7.1.12). Catalysed by cobalt-precorrin 5A hydrolase / cobalt-factor III methyltransferase / precorrin-3B C17-methyltransferase: cobJ.
- Precorrin 2 => Precorrin 3A. S-Adenosyl-L-methionine + Precorrin 2 <=> S-Adenosyl-L-homocysteine + Precorrin 3A + H+ (R03948, EC 2.1.1.130). Catalysed by precorrin-2/cobalt-factor-2 C20-methyltransferase: cobI.
- Precorrin 3B => Precorrin 4. S-Adenosyl-L-methionine + Precorrin 3B <=> S-Adenosyl-L-homocysteine + Precorrin 4 (R05180, EC 2.1.1.131). Catalysed by cobalt-precorrin 5A hydrolase / cobalt-factor III methyltransferase / precorrin-3B C17-methyltransferase: cobJ.
